AGORA2 Gemmiger formicilis ERR2221191: Purine synthesis
Organism: Gemmiger formicilis ERR2221191
11 reactions and 9 genes.
Reactions are grouped by the subsystem they have in other AGORA2 strains.

1. adenylsuccinate lyase, EC 4.3.2.2
   N6-(1,2-Dicarboxyethyl)-AMP ⇌ AMP + Fumarate  (cytoplasm)
   Genes: ERR2221191.contigs.RAST.CDS.2966

2. adenylosuccinate lyase, EC 4.3.2.2
   (S)-2-[5-Amino-1-(5-phospho-D-ribosyl)imidazole-4-carboxamido]succinate ⇌ 5-Amino-1-(5-Phospho-D-ribosyl)imidazole-4-carboxamide + Fumarate  (cytoplasm)
   Genes: ERR2221191.contigs.RAST.CDS.2966

3. Phosphoribosylaminoimidazolecarboxamide Formyltransferase, EC 2.1.2.3
   10-Formyltetrahydrofolate + 5-Amino-1-(5-Phospho-D-ribosyl)imidazole-4-carboxamide ⇌ 5-Formamido-1-(5-phospho-D-ribosyl)imidazole-4-carboxamide + 5,6,7,8-Tetrahydrofolate  (cytoplasm)
   Genes: ERR2221191.contigs.RAST.CDS.2969 and ERR2221191.contigs.RAST.CDS.2969

4. IMP Cyclohydrolase, EC 2.1.2.3, 3.5.4.10
   H2O + IMP ⇌ 5-Formamido-1-(5-phospho-D-ribosyl)imidazole-4-carboxamide  (cytoplasm)
   Genes: ERR2221191.contigs.RAST.CDS.2969 and ERR2221191.contigs.RAST.CDS.2969

5. Glutamine Phosphoribosyldiphosphate Amidotransferase, EC 2.4.2.14
   L-glutamine + H2O + 5-Phospho-alpha-D-ribose 1-diphosphate → L-glutamate + Diphosphate + 5-Phospho-beta-D-ribosylamine  (cytoplasm)
   Genes: ERR2221191.contigs.RAST.CDS.2973

6. phosphoribosylglycinamide synthetase, EC 6.3.4.13
   ATP + Glycine + 5-Phospho-beta-D-ribosylamine → ADP + N1-(5-Phospho-D-ribosyl)glycinamide + H+ + phosphate  (cytoplasm)
   Genes: ERR2221191.contigs.RAST.CDS.2968

7. phosphoribosylglycinamide formyltransferase, irreversible, EC 2.1.2.2
   10-Formyltetrahydrofolate + N1-(5-Phospho-D-ribosyl)glycinamide → N2-Formyl-N1-(5-phospho-D-ribosyl)glycinamide + H+ + 5,6,7,8-Tetrahydrofolate  (cytoplasm)
   Genes: ERR2221191.contigs.RAST.CDS.2971

8. Phosphoribosylformylglycinamidine Synthase, EC 6.3.5.3
   ATP + N2-Formyl-N1-(5-phospho-D-ribosyl)glycinamide + L-glutamine + H2O → ADP + 2-(Formamido)-N1-(5-phospho-D-ribosyl)acetamidine + L-glutamate + H+ + phosphate  (cytoplasm)
   Genes: ERR2221191.contigs.RAST.CDS.2967 and ERR2221191.contigs.RAST.CDS.2967 and unknown gene

9. phosphoribosylaminoimidazole synthase, EC 6.3.3.1
   ATP + 2-(Formamido)-N1-(5-phospho-D-ribosyl)acetamidine → ADP + 5-amino-1-(5-phospho-D-ribosyl)imidazole + 2 H+ + phosphate  (cytoplasm)
   Genes: ERR2221191.contigs.RAST.CDS.2972

10. Phosphoribosylaminoimidazole carboxylase, EC 4.1.1.21
   5-amino-1-(5-phospho-D-ribosyl)imidazole + ATP + Bicarbonate → 5-amino-1-(5-phospho-D-ribosyl)imidazole-4-carboxylate + ADP + H+ + phosphate  (cytoplasm)
   Genes: unknown gene and ERR2221191.contigs.RAST.CDS.2975

11. phosphoribosylaminoimidazolesuccinocarboxamide synthase, EC 6.3.2.6
   5-amino-1-(5-phospho-D-ribosyl)imidazole-4-carboxylate + L-aspartate + ATP → (S)-2-[5-Amino-1-(5-phospho-D-ribosyl)imidazole-4-carboxamido]succinate + ADP + H+ + phosphate  (cytoplasm)
   Genes: ERR2221191.contigs.RAST.CDS.2974